Gut microbiome atlas model msp_0067: Taurine and hypotaurine metabolism
Organism: Prevotella sp. 109 & CAG:255 (metagenomic species pangenome msp_0067)
3 reactions.
The model file names no subsystems; reactions are grouped by the subsystem or pathway that their identifiers have in BiGG, VMH, KEGG or MetaCyc, so a group may be only a fragment of its pathway.

- Phosphate + Acetyl-CoA + H+ <-> CoA + Acetylphosphate in the cytosol. Acetyl-CoA:orthophosphate acetyltransferase (EC 2.3.1.8), no gene assigned.
- ADP + Acetylphosphate -> ATP + Acetate + H+ in the cytosol. ATP:acetate phosphotransferase (EC 2.7.2.1, 2.7.2.15), no gene assigned.
- H+ + Taurine + (5-L-Glutamyl)-peptide <-> 5-Glutamyl-taurine + Peptide in the cytosol. (5-Glutamyl)-peptide:amino-acid 5-glutamyltransferase (EC 2.3.2.2), no gene assigned.